Glycolysis in Streptomyces alkaliphilus

Class: Carbohydrate degradation. Proteins placed by automatic annotation (unreviewed entries).

Sub-pathway: D-glyceraldehyde 3-phosphate and glycerone phosphate from D-glucose
Step 2 of 4: glucose-6-phosphate isomerase (EC 5.3.1.9). Genes: pgi (FNQ90_02510, A0A7W3TA41)
  alpha-D-glucose 6-phosphate = beta-D-fructose 6-phosphate [RHEA:11816]
Step 4 of 4: fructose-bisphosphate aldolase (EC 4.1.2.13). Genes: fbaA (FNQ90_20760, A0A7W3Y3J9)
  beta-D-fructose 1,6-bisphosphate = D-glyceraldehyde 3-phosphate + dihydroxyacetone phosphate [RHEA:14729]

Sub-pathway: D-glyceraldehyde 3-phosphate from glycerone phosphate
Step 1 of 1: triose-phosphate isomerase (EC 5.3.1.1). Genes: tpiA (FNQ90_02530, A0A7W3Y068)
  D-glyceraldehyde 3-phosphate = dihydroxyacetone phosphate [RHEA:18585]

Sub-pathway: pyruvate from D-glyceraldehyde 3-phosphate
Step 2 of 5: phosphoglycerate kinase (EC 2.7.2.3). Genes: pgk (FNQ90_02535, A0A7W3Y041)
  (2R)-3-phosphoglycerate + ATP = (2R)-3-phospho-glyceroyl phosphate + ADP [RHEA:14801]
Step 3 of 5: phosphoglycerate mutase (2,3-diphosphoglycerate-dependent) (EC 5.4.2.11); phosphoglycerate mutase (2,3-diphosphoglycerate-independent) (EC 5.4.2.12). Genes: gpmA (FNQ90_03645, A0A7W3TAL8)
  (2R)-2-phosphoglycerate = (2R)-3-phosphoglycerate [RHEA:15901]
Step 4 of 5: phosphopyruvate hydratase (EC 4.2.1.11). Genes: eno (FNQ90_15205, A0A7W3Y2J6)
  (2R)-2-phosphoglycerate = phosphoenolpyruvate + H2O [RHEA:10164]
Step 5 of 5: pyruvate kinase (EC 2.7.1.40). Genes: pyk (FNQ90_07855, A0A7W3TCA3), pyk (FNQ90_16955, A0A7W3TFE1)
  pyruvate + ATP = phosphoenolpyruvate + ADP + H(+) [RHEA:18157]

Not placed at a step:
Other members. Genes: FNQ90_07840 (A0A7W3TC47), FNQ90_23785 (A0A7W3Y418)
